Organism: Halorhabdus utahensis DSM 12940. Proteins placed by automatic annotation (unreviewed entries).

Member. Genes: Huta_2342 (C7NVI5)
  C-terminal L-cysteinyl-[HypE protein] + carbamoyl phosphate + ATP + H2O = C-terminal S-carboxamide-L-cysteinyl-[HypE protein] + AMP + phosphate + diphosphate + H(+) [RHEA:55636]

Pathway: [NiFe] hydrogenase maturation (protein modification) in Halorhabdus utahensis DSM 12940.
